Protein glycosylation in Nonomuraea rhodomycinica

Class: Protein modification. Proteins placed by automatic annotation (unreviewed entries).

Other members. Genes: HT134_25435 (A0A7Y6ISP4), HT134_25425 (A0A7Y6ITA9)
